combined or isolated pituitary growth hormone deficiency 7
Mus musculus, Rat Genome Database disease ontology annotations

A combined pituitary hormone deficiency that has material basis in compound heterozygous mutation in the RNPC3 gene on chromosome 1p21.

Identifier: DOID:0061016
Synonyms: CPHD7; IGHD5; isolated growth hormone deficiency, type 5; isolated growth hormone deficiency type V; RNPC3-related disorder
Parent terms: is a autosomal recessive disease; is a isolated growth hormone deficiency; is a combined pituitary hormone deficiency
Evidence codes: ISO sequence orthology

Genes annotated directly (1):
- Rnpc3 (RNA-binding region (RNP1, RRM) containing 3): ISO from OMIM; ISO from ClinVar PMID:25741868
